Pyruvate fermentation in Niallia taxi

Class: Fermentation. Proteins placed by automatic annotation (unreviewed entries).

Sub-pathway: formate from pyruvate
Step 1 of 1: formate C-acetyltransferase (EC 2.3.1.54). Genes: pflB (EM808_22955, A0A437K598)
  formate + acetyl-CoA = pyruvate + CoA [RHEA:11844]
